Organism: Lwoffella lincolnii. Proteins placed by automatic annotation (unreviewed entries).

Sub-pathway: (R)-lactate from methylglyoxal
Step 1 of 2: lactoylglutathione lyase (EC 4.4.1.5). Genes: B0682_04630 (A0A1T0CHU7)
  (R)-S-lactoylglutathione = methylglyoxal + glutathione [RHEA:19069]
Step 2 of 2: hydroxyacylglutathione hydrolase (EC 3.1.2.6). Genes: gloB (B0682_01095, A0A1T0CKZ1)
  an S-(2-hydroxyacyl)glutathione + H2O = a 2-hydroxy carboxylate + glutathione + H(+) [RHEA:21864]

Pathway: methylglyoxal degradation (secondary metabolite metabolism) in Lwoffella lincolnii.
